Path2Models BMID000000142417: Purine metabolism
Organism: Eremothecium cymbalariae (strain CBS 270.75 / DBVPG 7215 / KCTC 17166 / NRRL Y-17582)
67 reactions and 76 genes.
The model assigns no subsystems; reactions are grouped by the KEGG pathway of their KEGG reaction, so a group may be only a fragment of its pathway. Arrows are two-way because the pipeline did not curate directions.

reaction | equation | compartment | EC | gene rule | PMID
ATP:pyruvate 2-O-phosphotransferase | pyruvate + ATP <=> H(+) + ADP + phosphoenolpyruvate | intracellular | 2.7.1.40 | Ecym_5053 or YNK1 | -
GTP:pyruvate 2-O-phosphotransferase | H(+) + pyruvate + GTP <=> H(+) + GDP(2-) + phosphoenolpyruvate | intracellular | 2.7.1.40 | Ecym_5053 or YNK1 | -
2'-Deoxyguanosine 5'-diphosphate:oxidized-thioredoxin 2'-oxidoreductase | thioredoxin + GDP(2-) <=> thioredoxin disulfide + H2O + dGDP | intracellular | 1.17.4.1 | RNR3 or RNR4 | -
ATP:dGMP phosphotransferase | dGDP + ADP <=> ATP + dGMP(2-) | intracellular | 2.7.4.12, 2.7.4.8 | GUK1 | -
2'-Deoxyguanosine 5'-triphosphate diphosphohydrolase | H2O + dGTP(3-) <=> H(+) + diphosphate(3-) + dGMP(2-) | intracellular | 3.5.4.25, 3.6.1.-, 3.6.1.19, 3.6.1.23, 3.6.1.55, 3.6.1.56 | HAM1 | -
5-phosphoribosylamine:diphosphate phospho-alpha-D-ribosyltransferase (glutamate-amidating) | H2O + L-glutamine zwitterion + 5-phosphoribosyl diphosphate <=> diphosphate(3-) + 5-phosphonato-D-ribosylaminium(1-) + L-glutamate | intracellular | 2.4.2.14 | ADE4 | -
Xanthosine-5'-phosphate:L-glutamine amido-ligase (AMP-forming) | H2O + 5'-xanthylate(2-) + ATP + L-glutamine zwitterion <=> 2 H(+) + diphosphate(3-) + GMP(3-) + AMP + L-glutamate | intracellular | 6.3.4.1, 6.3.5.2 | GUA1 | -
5'-Phosphoribosylformylglycinamide:L-glutamine amido-ligase (ADP-forming) | H2O + ATP + L-glutamine zwitterion + N(2)-formyl-N(1)-(5-phospho-D-ribosyl)glycinamide(2-) <=> H(+) + 2-(Formamido)-N1-(5-prime-phosphoribosyl)acetamidine + ADP + L-glutamate + phosphate | intracellular | 6.3.5.3 | ADE6 | -
2-(Formamido)-N1-(5-phosphoribosyl)acetamidine cyclo-ligase (ADP-forming) | H(+) + ATP + 2-(Formamido)-N1-(5-prime-phosphoribosyl)acetamidine <=> H(+) + 5-amino-1-(5-phosphonato-D-ribosyl)imidazol-3-ium + ADP + phosphate | intracellular | 6.3.3.1 | ADE57 | -
1-(5-phospho-D-ribosyl)-5-amino-4-imidazolecarboxylate carboxy-lyase | 2 H(+) + 5-amino-1-(5-phosphonato-D-ribosyl)imidazole-4-carboxylate <=> CO(2) + 5-amino-1-(5-phosphonato-D-ribosyl)imidazol-3-ium | intracellular | 4.1.1.21 | ADE2 | -
(S)-ureidoglycolate amidohydrolase (decarboxylating) | 2 H(+) + H2O + (-)-ureidoglycolate <=> CO(2) + 2 NH4(+) + glyoxylate | intracellular | 3.5.3.19 | DAL3 | -
AMP aminohydrolase | H(+) + AMP + H2O <=> IMP(2-) + NH4(+) | intracellular | 3.5.4.17, 3.5.4.6 | AMD1 | -
IMP:L-aspartate ligase (GDP-forming) | H(+) + IMP(2-) + L-aspartate(1-) + GTP <=> 2 H(+) + GDP(2-) + N(6)-(1,2-dicarboxylatoethyl)-AMP(4-) + phosphate | intracellular | 6.3.4.4 | ADE12 | -
N6-(1,2-dicarboxyethyl)AMP AMP-lyase (fumarate-forming) | AMP + fumarate(2-) <=> N(6)-(1,2-dicarboxylatoethyl)-AMP(4-) | intracellular | 4.3.2.2 | ADE13 | -
ATP:GMP phosphotransferase | H(+) + GMP(3-) + ATP <=> GDP(2-) + ADP | intracellular | 2.7.4.8 | GUK1 | -
ATP:GDP phosphotransferase | H(+) + GTP + ADP <=> ATP + GDP(2-) | intracellular | 2.7.4.6, 2.7.4.8 | YNK1 or Ecym_5053 | -
IMP:NAD+ oxidoreductase | H(+) + NADH(2-) + 5'-xanthylate(2-) <=> IMP(2-) + H2O + NAD(+) | intracellular | 1.1.1.205 | IMD3 | -
Inosine 5'-triphosphate pyrophosphohydrolase | H2O + ITP(3-) <=> H(+) + diphosphate(3-) + IMP(2-) | intracellular | 3.6.1.-, 3.6.1.19, 3.6.1.8 | HAM1 | -
IMP 1,2-hydrolase (decyclizing) | IMP(2-) + H2O <=> 5-formamido-1-(5-phospho-D-ribosyl)imidazole-4-carboxamide(2-) | intracellular | 2.1.2.3, 3.5.4.10 | ADE17 | -
10-Formyltetrahydrofolate:5'-phosphoribosyl-5-amino-4-imidazolecarboxamide formyltransferase | 10-formyltetrahydrofolate(2-) + 5-amino-1-(5-phospho-D-ribosyl)imidazole-4-carboxamide(2-) <=> 5-formamido-1-(5-phospho-D-ribosyl)imidazole-4-carboxamide(2-) + (6S)-5,6,7,8-tetrahydrofolate | intracellular | 2.1.2.3 | ADE17 or ADE8 or ADE3 or MIS1 | -
5-formaminoimidazole-4-carboxamide-1-beta-D-ribofuranosyl 5'-monophosphate synthetase | ATP + 5-amino-1-(5-phospho-D-ribosyl)imidazole-4-carboxamide(2-) + formate <=> 5-formamido-1-(5-phospho-D-ribosyl)imidazole-4-carboxamide(2-) + ADP + phosphate | intracellular | 6.3.4.- | ADE17 | -
10-Formyltetrahydrofolate:5'-phosphoribosylglycinamide formyltransferase | H(+) + N(2)-formyl-N(1)-(5-phospho-D-ribosyl)glycinamide(2-) + (6S)-5,6,7,8-tetrahydrofolate <=> 10-formyltetrahydrofolate(2-) + N(1)-(5-phospho-D-ribosyl)glycinamide(1-) | intracellular | 2.1.2.2 | ADE8 or ADE17 or ADE3 or MIS1 | -
5-Phospho-D-ribosylamine:glycine ligase (ADP-forming) | H(+) + N(1)-(5-phospho-D-ribosyl)glycinamide(1-) + ADP + phosphate <=> glycine + ATP + 5-phosphonato-D-ribosylaminium(1-) | intracellular | 6.3.4.13 | ADE57 | -
ATP:polynucleotide adenylyltransferase | ATP + A 3'-phosphopolynucleotide <=> diphosphate(3-) + A 3'-phosphopolynucleotide | intracellular | 2.7.7.19, 2.7.7.48, 2.7.7.6 | RPA49 or RPB9 or RPA135 or RPC11 or RPC34 or RPO26 or RPC82 or RPA12 or RPB3 or RPC40 or RPB2 or RPB7 or RPB4 or RPB5 or RPC19 or RPO31 or RPC37 or RPC31 or RPC10 or RPO21 or RPC25 or RET1 or RPB10 | -
GTP:RNA guanylyltransferase (DNA-directed) | A 3'-phosphopolynucleotide + GTP <=> diphosphate(3-) + A 3'-phosphopolynucleotide | intracellular | 2.7.7.48, 2.7.7.6 | RPA49 or RPB9 or RPA135 or RPC11 or RPC34 or RPO26 or RPC82 or RPA12 or RPB3 or RPC40 or RPB2 or RPB7 or RPB4 or RPB5 or RPC19 or RPO31 or RPC37 or RPC31 or RPC10 or RPO21 or RPC25 or RET1 or RPB10 | -
Deoxyadenosine 5'-triphosphate:DNA deoxynucleotidyltransferase (DNA-directed) | diphosphate(3-) + DNA <=> dATP + DNA | intracellular | 2.7.7.7 | POL2 or PRI1 or POL32 or DPB2 or DPB4 or PRI2 or POL31 or POL1 or POL3 or POL12 or REV3 or MIP1 | -
ATP:dADP phosphotransferase | ATP + dADP <=> dATP + ADP | intracellular | 2.7.4.6 | YNK1 or Ecym_5053 | -
dATP:pyruvate 2-O-phosphotransferase | pyruvate + dATP <=> H(+) + dADP + phosphoenolpyruvate | intracellular | 2.7.1.40 | Ecym_5053 or YNK1 | -
2'-Deoxyadenosine 5'-diphosphate:oxidized-thioredoxin 2'-oxidoreductase | thioredoxin + ADP <=> thioredoxin disulfide + H2O + dADP | intracellular | 1.17.4.1 | RNR3 or RNR4 | -
ATP:dAMP phosphotransferase | dADP + ADP <=> ATP + dAMP | intracellular | 2.7.4.11, 2.7.4.3 | ADK2 or ADK1 | -
dGTP:pyruvate 2-O-phosphotransferase | pyruvate + dGTP(3-) <=> H(+) + dGDP + phosphoenolpyruvate | intracellular | 2.7.1.40 | Ecym_5053 or YNK1 | -
ATP:dGDP phosphotransferase | H(+) + ATP + dGDP <=> dGTP(3-) + ADP | intracellular | 2.7.4.6 | YNK1 or Ecym_5053 | -
Deoxyguanosine 5'-triphosphate:DNA deoxynucleotidyltransferase (DNA-directed) | diphosphate(3-) + DNA <=> dGTP(3-) + DNA | intracellular | 2.7.7.7 | POL2 or PRI1 or POL32 or DPB2 or DPB4 or PRI2 or POL31 or POL1 or POL3 or POL12 or REV3 or MIP1 | -
AMP:diphosphate phospho-D-ribosyltransferase | adenine + 5-phosphoribosyl diphosphate <=> diphosphate(3-) + AMP | intracellular | 2.4.2.7, 2.4.2.8 | APT2 | -
Xanthosine-5'-phosphate:ammonia ligase (AMP-forming) | 2 H(+) + diphosphate(3-) + GMP(3-) + AMP <=> NH4(+) + 5'-xanthylate(2-) + ATP | intracellular | 6.3.4.1, 6.3.5.2 | GUA1 | -
XTP pyrophosphohydrolase | H(+) + diphosphate(3-) + 5'-xanthylate(2-) <=> XTP(3-) + H2O | intracellular | 3.6.1.-, 3.6.1.19 | HAM1 | -
ATP:sulfate adenylyltransferase | H(+) + ATP + sulfate <=> diphosphate(3-) + adenosine 5'-phosphosulfate | intracellular | 2.7.7.4 | MET3 | -
APS:ATP adenylyltransferase | P(1),P(4)-bis(5'-adenosyl) tetraphosphate(4-) + sulfate <=> adenosine 5'-phosphosulfate + ATP | intracellular | 2.7.7.53 | Ecym_1023 | -
ATP:adenylylsulfate 3'-phosphotransferase | H(+) + 3'-phosphoadenosine-5'-phosphosulfate + ADP <=> adenosine 5'-phosphosulfate + ATP | intracellular | 2.7.1.25 | MET14 or MET22 | -
GTP diphosphohydrolase (diphosphate-forming) | H2O + GTP <=> H(+) + diphosphate(3-) + GMP(3-) | intracellular | 3.5.4.25, 3.6.1.19, 3.6.1.55, 3.6.1.8, 3.6.1.9 | HAM1 | -
GMP:diphosphate 5-phospho-alpha-D-ribosyltransferase | guanine + 5-phosphoribosyl diphosphate <=> diphosphate(3-) + GMP(3-) | intracellular | 2.4.2.22, 2.4.2.7, 2.4.2.8 | APT2 | -
2'-Deoxyinosine-5'-triphosphate pyrophosphohydrolase | dITP + H2O <=> H(+) + diphosphate(3-) + dIMP | intracellular | 3.6.1.-, 3.6.1.19 | HAM1 | -
1-(5'-Phosphoribosyl)-5-amino-4-imidazolecarboxamide:pyrophosphate phosphoribosyltransferase | 5-phosphoribosyl diphosphate + 5-amino-4-imidazolecarboxyamide <=> diphosphate(3-) + 5-amino-1-(5-phospho-D-ribosyl)imidazole-4-carboxamide(2-) | intracellular | 2.4.2.7 | APT2 | -
1-(5'-Phosphoribosyl)-5-amino-4-(N-succinocarboxamide)-imidazole AMP-lyase | (2S)-2-[5-amino-1-(5-O-phosphonato-beta-D-ribosyl)imidazole-4-carboxamido]succinate <=> 5-amino-1-(5-phospho-D-ribosyl)imidazole-4-carboxamide(2-) + fumarate(2-) | intracellular | 4.3.2.2 | ADE13 | -
ATP:D-ribose-5-phosphate diphosphotransferase | H(+) + AMP + 5-phosphoribosyl diphosphate <=> ATP + D-ribose 5-phosphate | intracellular | 2.7.6.1 | PRS1 or Ecym_4684 or PRS5 or PRS3 | -
D-Ribose 1,5-phosphomutase | alpha-D-ribose 1-phosphate(2-) <=> D-ribose 5-phosphate | intracellular | 5.4.2.2, 5.4.2.7 | Ecym_2475 or PRM15 | -
ADP-ribose ribophosphohydrolase | H2O + ADP-D-ribose <=> 2 H(+) + AMP + D-ribose 5-phosphate | intracellular | 3.6.1.-, 3.6.1.13, 3.6.1.21, 3.6.1.53 | YSA1 | -
1-(5-Phosphoribosyl)-5-amino-4-carboxyimidazole:L-aspartate ligase (ADP-forming) | H(+) + (2S)-2-[5-amino-1-(5-O-phosphonato-beta-D-ribosyl)imidazole-4-carboxamido]succinate + ADP + phosphate <=> ATP + L-aspartate(1-) + 5-amino-1-(5-phosphonato-D-ribosyl)imidazole-4-carboxylate | intracellular | 6.3.2.6 | ADE1 | -
ATP:ADP phosphatransferase | ATP + ADP <=> ATP + ADP | intracellular | 2.4.2.12, 2.7.4.6, 3.6.4.10 | YNK1 or Ecym_5053 | -
ATP:AMP phosphotransferase | AMP + ATP <=> 2 ADP | intracellular | 2.7.4.3 | ADK2 or ADK1 | -
ATP:adenosine 5'-phosphotransferase | H(+) + AMP + ADP <=> adenosine + ATP | intracellular | 2.7.1.20, 2.7.1.74 | ADO1 | -
Adenosine:phosphate alpha-D-ribosyltransferase | adenosine + phosphate <=> adenine + alpha-D-ribose 1-phosphate(2-) | intracellular | 2.4.2.1, 2.4.2.28 | PNP1 | -
Deoxyadenosine:orthophosphate ribosyltransferase | adenine + 2-deoxy-alpha-D-ribose 1-phosphate(2-) <=> 2'-deoxyadenosine + phosphate | intracellular | 2.4.2.1, 2.4.2.4 | PNP1 | -
Adenosine ribohydrolase | H2O + adenosine <=> adenine + beta-D-ribose | intracellular | 3.2.2.1, 3.2.2.7, 3.2.2.8 | PNP1 | -
Xanthosine:orthophosphate ribosyltransferase | 9H-xanthine + alpha-D-ribose 1-phosphate(2-) <=> xanthosine + phosphate | intracellular | 2.4.2.-, 2.4.2.1 | PNP1 | -
inosine:phosphate alpha-D-ribosyltransferase | hypoxanthine + alpha-D-ribose 1-phosphate(2-) <=> inosine + phosphate | intracellular | 2.4.2.1, 2.4.2.15, 2.4.2.44 | PNP1 | -
guanosine:phosphate alpha-D-ribosyltransferase | guanine + alpha-D-ribose 1-phosphate(2-) <=> guanosine + phosphate | intracellular | 2.4.2.1, 2.4.2.15 | PNP1 | -
Adenosine 5'-monophosphate phosphohydrolase | adenosine + phosphate <=> AMP + H2O | intracellular | 3.1.3.1, 3.1.3.2, 3.1.3.31, 3.1.3.5, 3.1.3.6, 3.6.1.11, 3.6.1.5, 3.6.1.9 | ADO1 | -
Deoxyinosine:orthophosphate ribosyltransferase | hypoxanthine + 2-deoxy-alpha-D-ribose 1-phosphate(2-) <=> phosphate + 2'-deoxyinosine | intracellular | 2.4.2.1, 2.4.2.4 | PNP1 | -
ATP:IDP phosphotransferase | H(+) + ATP + IDP <=> ITP(3-) + ADP | intracellular | 2.7.4.6 | YNK1 | -
Deoxyguanosine:orthophosphate ribosyltransferase | guanine + 2-deoxy-alpha-D-ribose 1-phosphate(2-) <=> 2'-deoxyguanosine + phosphate | intracellular | 2.4.2.1, 2.4.2.4 | PNP1 | -
Allantoin amidohydrolase | H2O + Allantoin <=> H(+) + allantoate | intracellular | 3.5.2.5 | DAL1 | -
Allantoate amidinohydrolase | H2O + allantoate <=> urea + (-)-ureidoglycolate | intracellular | 3.5.3.4 | DAL2 | -
guanosine 3'-diphosphate 5'-triphosphate 5'-phosphohydrolase | 2 H(+) + guanosine 3',5'-bis(diphosphate) + phosphate <=> H(+) + guanosine 3'-diphosphate 5'-triphosphate + H2O | intracellular | 3.6.1.11, 3.6.1.40 | PPX1 | -
ATP:dIDP phosphotransferase | dIDP + ATP <=> dITP + ADP | intracellular | 2.7.4.6 | YNK1 | -
ADP:ATP adenylyltransferase | H(+) + ATP + ADP <=> P(1),P(4)-bis(5'-adenosyl) tetraphosphate(4-) + phosphate | intracellular | 2.7.7.53 | Ecym_1023 | -
P1,P3-bis(5'-adenosyl)-triphosphate adenylohydrolase | H2O + P(1),P(3)-bis(5'-adenosyl) triphosphate(4-) <=> 2 H(+) + AMP + ADP | intracellular | 3.6.1.29 | HNT2 | -

Genes: Ecym_5053, YNK1, PRS1, Ecym_4684, PRS5, PRS3, Ecym_2475, PRM15, RNR3, RNR4, ADE4, ADE57, ADE8, ADE17, ADE3, MIS1, ADE13, ADE1, ADE2, RPA49, RPB9, RPA135, RPC11, RPC34, RPO26, RPC82, RPA12, RPB3, RPC40, RPB2, RPB7, RPB4, RPB5, RPC19, RPO31, RPC37, RPC31, RPC10, RPO21, RPC25, RET1, RPB10, POL2, PRI1, POL32, DPB2, DPB4, PRI2, POL31, POL1, POL3, POL12, REV3, MIP1, ADK2, ADK1, ADE12, AMD1, ADO1, APT2, PNP1, IMD3, GUA1, GUK1, DAL2, DAL1, Ecym_1023, DAL3, PPX1, MET3, MET14, MET22, ADE6, HAM1, YSA1, HNT2